AMP biosynthesis via de novo pathway in Mucilaginibacter celer

Class: Purine metabolism. Proteins placed by automatic annotation (unreviewed entries).

Sub-pathway: AMP from IMP
Step 1 of 2: adenylosuccinate synthase (EC 6.3.4.4). Genes: purA (HYN43_017575, A0A494VNL1)
  IMP + L-aspartate + GTP = N(6)-(1,2-dicarboxyethyl)-AMP + GDP + phosphate + 2 H(+) [RHEA:15753]
Step 2 of 2: adenylosuccinate lyase (EC 4.3.2.2). Genes: HYN43_010020 (A0A494VWH4)
  (2S)-2-[5-amino-1-(5-phospho-beta-D-ribosyl)imidazole-4-carboxamido]succinate = 5-amino-1-(5-phospho-beta-D-ribosyl)imidazole-4-carboxamide + fumarate [RHEA:23920]
  N(6)-(1,2-dicarboxyethyl)-AMP = fumarate + AMP [RHEA:16853]
